A KEGG organism pathway
Organism: Deinococcus radiopugnans (Prokaryotes > Bacteria > Deinococcota > Deinococcus)
Projected from a reference pathway through KEGG orthologs, so not all of it need apply to this organism.

## Reactions
- 7-Methyl-3-oxo-6-octenoyl-CoA => 5-Methylhex-4-enoyl-CoA. 7-Methyl-3-oxo-6-octenoyl-CoA + CoA <=> 5-Methylhex-4-enoyl-CoA + Acetyl-CoA (R08091, EC 2.3.1.16). Catalysed by acetyl-CoA acyltransferase: QR90_05190.
- 5-Methyl-3-oxo-4-hexenoyl-CoA => 3-Methylcrotonyl-CoA. 5-Methyl-3-oxo-4-hexenoyl-CoA + CoA <=> 3-Methylcrotonyl-CoA + Acetyl-CoA (R08095, EC 2.3.1.16). Catalysed by acetyl-CoA acyltransferase: QR90_05190.

The pathway described above: Pinene, camphor and geraniol degradation - Deinococcus radiopugnans
KEGG pathway dsw00907
Class: Metabolism > Metabolism of terpenoids and polyketides
